L-proline biosynthesis in Rissa tridactyla

Class: Amino-acid biosynthesis. Proteins placed by automatic annotation (unreviewed entries).

Sub-pathway: L-glutamate 5-semialdehyde from L-glutamate
Step 2 of 2: glutamate-5-semialdehyde dehydrogenase (EC 1.2.1.41); glutamate 5-kinase (EC 2.7.2.11). Genes: Aldh18a1 (RISTRI_R06648, A0A7L3SU48)
  L-glutamate 5-semialdehyde + phosphate + NADP(+) = L-glutamyl 5-phosphate + NADPH + H(+) [RHEA:19541]
  L-glutamate + ATP = L-glutamyl 5-phosphate + ADP [RHEA:14877]

Sub-pathway: L-glutamate 5-semialdehyde from L-ornithine
Step 1 of 1: ornithine aminotransferase (EC 2.6.1.13). Genes: Oat (RISTRI_R01778, A0A7L3SRU7)
  a 2-oxocarboxylate + L-ornithine = L-glutamate 5-semialdehyde + an L-alpha-amino acid [RHEA:13877]
  L-ornithine + 2-oxoglutarate = L-glutamate 5-semialdehyde + L-glutamate [RHEA:25160]

Sub-pathway: L-proline from L-glutamate 5-semialdehyde
Step 1 of 1: pyrroline-5-carboxylate reductase (EC 1.5.1.2). Genes: Pycr2 (RISTRI_R07932, A0A7L3SUZ6), Pycr3 (RISTRI_R09503, A0A7L3T2P5)
  L-proline + NADP(+) = (S)-1-pyrroline-5-carboxylate + NADPH + 2 H(+) [RHEA:14109]
  L-proline + NAD(+) = (S)-1-pyrroline-5-carboxylate + NADH + 2 H(+) [RHEA:14105]
